L-arginine biosynthesis in Marinobacter nanhaiticus D15-8W

Class: Amino-acid biosynthesis. Proteins placed by automatic annotation (unreviewed entries).

Sub-pathway: N(2)-acetyl-L-ornithine from L-glutamate
Step 1 of 4: amino-acid N-acetyltransferase (EC 2.3.1.1). Genes: argA (J057_09976, N6WX89)
  L-glutamate + acetyl-CoA = N-acetyl-L-glutamate + CoA + H(+) [RHEA:24292]
Step 1 of 4: amino-acid N-acetyltransferase (EC 2.3.1.1); glutamate N-acetyltransferase (EC 2.3.1.35). Genes: argJ (J057_04065, N6WZ70)
  L-glutamate + acetyl-CoA = N-acetyl-L-glutamate + CoA + H(+) [RHEA:24292]
  N(2)-acetyl-L-ornithine + L-glutamate = N-acetyl-L-glutamate + L-ornithine [RHEA:15349]
Step 2 of 4: acetylglutamate kinase (EC 2.7.2.8). Genes: argB (J057_09956, N6X3N8)
  N-acetyl-L-glutamate + ATP = N-acetyl-L-glutamyl 5-phosphate + ADP [RHEA:14629]
Step 3 of 4: N-acetyl-gamma-glutamyl-phosphate reductase (EC 1.2.1.38). Genes: argC (J057_04281, N6WU13)
  N-acetyl-L-glutamate 5-semialdehyde + phosphate + NADP(+) = N-acetyl-L-glutamyl 5-phosphate + NADPH + H(+) [RHEA:21588]
Step 4 of 4: acetylornithine transaminase (EC 2.6.1.11). Genes: argD (J057_10576, N6VZT7), argD (J057_03360, N6WZW5), argD (J057_12491, N6X536)
  N(2)-acetyl-L-ornithine + 2-oxoglutarate = N-acetyl-L-glutamate 5-semialdehyde + L-glutamate [RHEA:18049]

Sub-pathway: carbamoyl phosphate from bicarbonate
Step 1 of 1: carbamoyl-phosphate synthase (glutamine-hydrolyzing) (EC 6.3.5.5). Genes: carA (J057_12276, N6W0S1)
  hydrogencarbonate + L-glutamine + 2 ATP + H2O = carbamoyl phosphate + L-glutamate + 2 ADP + phosphate + 2 H(+) [RHEA:18633]
  L-glutamine + H2O = L-glutamate + NH4(+) [RHEA:15889]
Step 1 of 1: carbamoyl-phosphate synthase (glutamine-hydrolyzing) (EC 6.3.5.5); carbamoyl-phosphate synthase (ammonia) (EC 6.3.4.16). Genes: carB (J057_12281, N6WWZ8)
  hydrogencarbonate + L-glutamine + 2 ATP + H2O = carbamoyl phosphate + L-glutamate + 2 ADP + phosphate + 2 H(+) [RHEA:18633]
  hydrogencarbonate + NH4(+) + 2 ATP = carbamoyl phosphate + 2 ADP + phosphate + 2 H(+) [RHEA:18029]

Sub-pathway: L-arginine from L-ornithine and carbamoyl phosphate
Step 2 of 3: argininosuccinate synthase (EC 6.3.4.5). Genes: argG (J057_19135, N6WPN3)
  L-citrulline + L-aspartate + ATP = 2-(N(omega)-L-arginino)succinate + AMP + diphosphate + H(+) [RHEA:10932]
Step 3 of 3: argininosuccinate lyase (EC 4.3.2.1). Genes: argH (J057_05066, N6W3L2)
  2-(N(omega)-L-arginino)succinate = fumarate + L-arginine [RHEA:24020]
